Organism: Butyricimonas faecalis. Proteins placed by automatic annotation (unreviewed entries).

Member: pyridoxal 5'-phosphate synthase (glutamine hydrolyzing) (EC 4.3.3.6). Genes: pdxS (D8S85_19940, A0A3S9VYH6)
  aldehydo-D-ribose 5-phosphate + D-glyceraldehyde 3-phosphate + L-glutamine = pyridoxal 5'-phosphate + L-glutamate + phosphate + 3 H2O + H(+) [RHEA:31507]
Member: pyridoxal 5'-phosphate synthase (glutamine hydrolyzing) (EC 4.3.3.6); glutaminase (EC 3.5.1.2). Genes: pdxT (D8S85_19945, A0A3S9VYK5)
  aldehydo-D-ribose 5-phosphate + D-glyceraldehyde 3-phosphate + L-glutamine = pyridoxal 5'-phosphate + L-glutamate + phosphate + 3 H2O + H(+) [RHEA:31507]
  L-glutamine + H2O = L-glutamate + NH4(+) [RHEA:15889]

Pathway: pyridoxal 5'-phosphate biosynthesis (cofactor biosynthesis) in Butyricimonas faecalis.
